L-histidine biosynthesis in Peterkaempfera bronchialis

Class: Amino-acid biosynthesis. Proteins placed by automatic annotation (unreviewed entries).

Sub-pathway: L-histidine from 5-phospho-alpha-D-ribose 1-diphosphate
Step 1 of 9: ATP phosphoribosyltransferase (EC 2.4.2.17). Genes: hisG (C7M71_028650, A0A345T456)
  1-(5-phospho-beta-D-ribosyl)-ATP + diphosphate = 5-phospho-alpha-D-ribose 1-diphosphate + ATP [RHEA:18473]
Step 2 of 9: phosphoribosyl-ATP diphosphatase (EC 3.6.1.31). Genes: hisE (C7M71_028645, A0A345T6Y5)
  1-(5-phospho-beta-D-ribosyl)-ATP + H2O = 1-(5-phospho-beta-D-ribosyl)-5'-AMP + diphosphate + H(+) [RHEA:22828]
Step 3 of 9: phosphoribosyl-AMP cyclohydrolase (EC 3.5.4.19); phosphoribosyl-ATP diphosphatase (EC 3.6.1.31). Genes: hisI (C7M71_005880, A0A345STJ1)
  1-(5-phospho-beta-D-ribosyl)-5'-AMP + H2O = 1-(5-phospho-beta-D-ribosyl)-5-[(5-phospho-beta-D-ribosylamino)methylideneamino]imidazole-4-carboxamide [RHEA:20049]
  1-(5-phospho-beta-D-ribosyl)-ATP + H2O = 1-(5-phospho-beta-D-ribosyl)-5'-AMP + diphosphate + H(+) [RHEA:22828]
Step 4 of 9: 1-(5-phosphoribosyl)-5-[(5-phosphoribosylamino)methylideneamino]imidazole-4-carboxamide isomerase (EC 5.3.1.16); phosphoribosylanthranilate isomerase (EC 5.3.1.24). Genes: priA (C7M71_005915, A0A345STJ8)
  1-(5-phospho-beta-D-ribosyl)-5-[(5-phospho-beta-D-ribosylamino)methylideneamino]imidazole-4-carboxamide = 5-[(5-phospho-1-deoxy-D-ribulos-1-ylimino)methylamino]-1-(5-phospho-beta-D-ribosyl)imidazole-4-carboxamide [RHEA:15469]
  N-(5-phospho-beta-D-ribosyl)anthranilate = 1-(2-carboxyphenylamino)-1-deoxy-D-ribulose 5-phosphate [RHEA:21540]
Step 5 of 9: imidazole glycerol-phosphate synthase (EC 4.3.2.10). Genes: hisF (C7M71_005905, A0A345STJ6)
  5-[(5-phospho-1-deoxy-D-ribulos-1-ylimino)methylamino]-1-(5-phospho-beta-D-ribosyl)imidazole-4-carboxamide + L-glutamine = D-erythro-1-(imidazol-4-yl)glycerol 3-phosphate + 5-amino-1-(5-phospho-beta-D-ribosyl)imidazole-4-carboxamide + L-glutamate + H(+) [RHEA:24793]
Step 5 of 9: imidazole glycerol-phosphate synthase (EC 4.3.2.10); glutaminase (EC 3.5.1.2). Genes: hisH (C7M71_005920, A0A345STJ9)
  5-[(5-phospho-1-deoxy-D-ribulos-1-ylimino)methylamino]-1-(5-phospho-beta-D-ribosyl)imidazole-4-carboxamide + L-glutamine = D-erythro-1-(imidazol-4-yl)glycerol 3-phosphate + 5-amino-1-(5-phospho-beta-D-ribosyl)imidazole-4-carboxamide + L-glutamate + H(+) [RHEA:24793]
  L-glutamine + H2O = L-glutamate + NH4(+) [RHEA:15889]
Step 6 of 9: imidazoleglycerol-phosphate dehydratase (EC 4.2.1.19). Genes: hisB (C7M71_005925, A0A345STK0)
  D-erythro-1-(imidazol-4-yl)glycerol 3-phosphate = 3-(imidazol-4-yl)-2-oxopropyl phosphate + H2O [RHEA:11040]
Step 7 of 9: histidinol-phosphate transaminase (EC 2.6.1.9). Genes: hisC (C7M71_005930, A0A345T5F3)
  L-histidinol phosphate + 2-oxoglutarate = 3-(imidazol-4-yl)-2-oxopropyl phosphate + L-glutamate [RHEA:23744]
Step 8 of 9: histidinol-phosphatase (EC 3.1.3.15); inositol-phosphate phosphatase (EC 3.1.3.25). Genes: hisN (C7M71_020070, A0A345T061)
  L-histidinol phosphate + H2O = L-histidinol + phosphate [RHEA:14465]
  a myo-inositol phosphate + H2O = myo-inositol + phosphate [RHEA:24056]
Step 9 of 9: histidinol dehydrogenase (EC 1.1.1.23). Genes: hisD (C7M71_005935, A0A345STK1)
  L-histidinol + 2 NAD(+) + H2O = L-histidine + 2 NADH + 3 H(+) [RHEA:20641]
